Valine, leucine and isoleucine degradation - Tessaracoccus aquimaris
KEGG pathway tes00280
Organism: Tessaracoccus aquimaris (Prokaryotes > Bacteria > Actinomycetota > Tessaracoccus)
The steps and any description are KEGG's general ones. This genome's genes are matched to them by orthology.
Class: Metabolism > Amino acid metabolism

## Propanoyl-CoA metabolism, propanoyl-CoA => succinyl-CoA (module M00741, partly present)
1) Propanoyl-CoA => (S)-Methylmalonyl-CoA. ATP + Propanoyl-CoA + HCO3- <=> ADP + Orthophosphate + (S)-Methylmalonyl-CoA (R01859, EC 6.4.1.3). Catalysed by acetyl-CoA/propionyl-CoA/long-chain acyl-CoA carboxylase, biotin carboxylase, biotin carboxyl carrier protein: BW730_09505; propionyl-CoA/long-chain acyl-CoA carboxylase carboxyl transferase subunit: BW730_09465.
2) (S)-Methylmalonyl-CoA <=> (R)-Methylmalonyl-CoA. (R)-Methylmalonyl-CoA <=> (S)-Methylmalonyl-CoA (R02765, EC 5.1.99.1). Catalysed by methylmalonyl-CoA/ethylmalonyl-CoA epimerase: BW730_06545.
3) (R)-Methylmalonyl-CoA <=> Succinyl-CoA (R00833, EC 5.4.99.2). Catalysed by methylmalonyl-CoA mutase: BW730_16970, BW730_16975.

## Further reactions
- L-Leucine <=> 4-Methyl-2-oxopentanoate. L-Leucine + 2-Oxoglutarate <=> 4-Methyl-2-oxopentanoate + L-Glutamate (R01090, EC 2.6.1.42). Catalysed by branched-chain amino acid aminotransferase: BW730_10005, BW730_12760.
- 4-Methyl-2-oxopentanoate + Thiamin diphosphate => 3-Methyl-1-hydroxybutyl-ThPP. 4-Methyl-2-oxopentanoate + Thiamin diphosphate <=> 3-Methyl-1-hydroxybutyl-ThPP + CO2 (R07601, EC 1.2.4.4). Catalysed by 2-oxoisovalerate dehydrogenase E1 component subunit alpha: BW730_15870; 2-oxoisovalerate dehydrogenase E1 component subunit beta: BW730_15875; 2-oxoisovalerate dehydrogenase E1 component: BW730_12035.
- 3-Methyl-1-hydroxybutyl-ThPP + Enzyme N6-(lipoyl)lysine <=> [Dihydrolipoyllysine-residue (2-methylpropanoyl)transferase] S-(3-methylbutanoyl)dihydrolipoyllysine + Thiamin diphosphate (R07602, EC 1.2.4.4). Catalysed by 2-oxoisovalerate dehydrogenase E1 component subunit alpha: BW730_15870; 2-oxoisovalerate dehydrogenase E1 component subunit beta: BW730_15875; 2-oxoisovalerate dehydrogenase E1 component: BW730_12035.
- [Dihydrolipoyllysine-residue (2-methylpropanoyl)transferase] S-(3-methylbutanoyl)dihydrolipoyllysine => 3-Methylbutanoyl-CoA + Enzyme N6-(dihydrolipoyl)lysine. 3-Methylbutanoyl-CoA + Enzyme N6-(dihydrolipoyl)lysine <=> CoA + [Dihydrolipoyllysine-residue (2-methylpropanoyl)transferase] S-(3-methylbutanoyl)dihydrolipoyllysine (R04097, EC 2.3.1.168). Catalysed by 2-oxoisovalerate dehydrogenase E2 component (dihydrolipoyl transacylase): BW730_15880.
- Enzyme N6-(dihydrolipoyl)lysine => Enzyme N6-(lipoyl)lysine. Enzyme N6-(dihydrolipoyl)lysine + NAD+ <=> Enzyme N6-(lipoyl)lysine + NADH + H+ (R07618, EC 1.8.1.4). Catalysed by dihydrolipoyl dehydrogenase: BW730_05425, BW730_08370, BW730_12040.
- 3-Methyl-2-oxobutanoic acid + Thiamin diphosphate => 2-Methyl-1-hydroxypropyl-ThPP. 3-Methyl-2-oxobutanoic acid + Thiamin diphosphate <=> 2-Methyl-1-hydroxypropyl-ThPP + CO2 (R07599, EC 1.2.4.4). Catalysed by 2-oxoisovalerate dehydrogenase E1 component subunit alpha: BW730_15870; 2-oxoisovalerate dehydrogenase E1 component subunit beta: BW730_15875; 2-oxoisovalerate dehydrogenase E1 component: BW730_12035.
- 2-Methyl-1-hydroxypropyl-ThPP + Enzyme N6-(lipoyl)lysine <=> [Dihydrolipoyllysine-residue (2-methylpropanoyl)transferase] S-(2-methylpropanoyl)dihydrolipoyllysine + Thiamin diphosphate (R07600, EC 1.2.4.4). Catalysed by 2-oxoisovalerate dehydrogenase E1 component subunit alpha: BW730_15870; 2-oxoisovalerate dehydrogenase E1 component subunit beta: BW730_15875; 2-oxoisovalerate dehydrogenase E1 component: BW730_12035.
- (S)-3-Methyl-2-oxopentanoic acid + Thiamin diphosphate => 2-Methyl-1-hydroxybutyl-ThPP. (S)-3-Methyl-2-oxopentanoic acid + Thiamin diphosphate <=> 2-Methyl-1-hydroxybutyl-ThPP + CO2 (R07603, EC 1.2.4.4). Catalysed by 2-oxoisovalerate dehydrogenase E1 component subunit alpha: BW730_15870; 2-oxoisovalerate dehydrogenase E1 component subunit beta: BW730_15875; 2-oxoisovalerate dehydrogenase E1 component: BW730_12035.
- Enzyme N6-(lipoyl)lysine + 2-Methyl-1-hydroxybutyl-ThPP => [Dihydrolipoyllysine-residue (2-methylpropanoyl)transferase] S-(2-methylbutanoyl)dihydrolipoyllysine + Thiamin diphosphate. 2-Methyl-1-hydroxybutyl-ThPP + Enzyme N6-(lipoyl)lysine <=> [Dihydrolipoyllysine-residue (2-methylpropanoyl)transferase] S-(2-methylbutanoyl)dihydrolipoyllysine + Thiamin diphosphate (R07604, EC 1.2.4.4). Catalysed by 2-oxoisovalerate dehydrogenase E1 component subunit alpha: BW730_15870; 2-oxoisovalerate dehydrogenase E1 component subunit beta: BW730_15875; 2-oxoisovalerate dehydrogenase E1 component: BW730_12035.
- [Dihydrolipoyllysine-residue (2-methylpropanoyl)transferase] S-(2-methylbutanoyl)dihydrolipoyllysine => (S)-2-Methylbutanoyl-CoA + Enzyme N6-(dihydrolipoyl)lysine. (S)-2-Methylbutanoyl-CoA + Enzyme N6-(dihydrolipoyl)lysine <=> CoA + [Dihydrolipoyllysine-residue (2-methylpropanoyl)transferase] S-(2-methylbutanoyl)dihydrolipoyllysine (R03174, EC 2.3.1.168). Catalysed by 2-oxoisovalerate dehydrogenase E2 component (dihydrolipoyl transacylase): BW730_15880.
- Acetyl-CoA <=> Acetoacetyl-CoA. 2 Acetyl-CoA <=> CoA + Acetoacetyl-CoA (R00238, EC 2.3.1.9). Catalysed by acetyl-CoA C-acetyltransferase: BW730_00365.
- [Dihydrolipoyllysine-residue (2-methylpropanoyl)transferase] S-(2-methylpropanoyl)dihydrolipoyllysine => 2-Methylpropanoyl-CoA + Enzyme N6-(dihydrolipoyl)lysine. 2-Methylpropanoyl-CoA + Enzyme N6-(dihydrolipoyl)lysine <=> CoA + [Dihydrolipoyllysine-residue (2-methylpropanoyl)transferase] S-(2-methylpropanoyl)dihydrolipoyllysine (R02662, EC 2.3.1.168). Catalysed by 2-oxoisovalerate dehydrogenase E2 component (dihydrolipoyl transacylase): BW730_15880.
- (S)-Methylmalonate semialdehyde => Methylmalonate. (S)-Methylmalonate semialdehyde + NAD+ + H2O <=> Methylmalonate + NADH + H+ (R03869, EC 1.2.1.3). Catalysed by aldehyde dehydrogenase (NAD+): BW730_08425.
- L-Valine <=> 3-Methyl-2-oxobutanoic acid. L-Valine + 2-Oxoglutarate <=> 3-Methyl-2-oxobutanoic acid + L-Glutamate (R01214, EC 2.6.1.42). Catalysed by branched-chain amino acid aminotransferase: BW730_10005, BW730_12760.
- L-Isoleucine <=> (S)-3-Methyl-2-oxopentanoic acid. L-Isoleucine + 2-Oxoglutarate <=> (S)-3-Methyl-2-oxopentanoic acid + L-Glutamate (R02199, EC 2.6.1.42). Catalysed by branched-chain amino acid aminotransferase: BW730_10005, BW730_12760.
